Organism: Danio rerio

Ligands in cell-cell communication lists:
ntf3: listed by CellChatDB; NT signalling; secreted signaling; PMID 27908981

Receptor: ntrk3a